# Coenzyme metabolism > iron-sulfur cluster assembly machinery > mitochondrial ISC system > assembly phase > adrenodoxin oxidoreductase

Organism: Vaccinium macrocarpon
Source: MapMan bin assignment (PLAZA 5.0)

Genes assigned to this bin (1):
- vmacro06232

Identifier: 7.11.2.1.6
Parent bin: Coenzyme metabolism > iron-sulfur cluster assembly machinery > mitochondrial ISC system > assembly phase
